IMP biosynthesis via salvage pathway in Streptococcus minor

Class: Purine metabolism. Proteins placed by automatic annotation (unreviewed entries).

Sub-pathway: IMP from hypoxanthine
Step 1 of 1: hypoxanthine phosphoribosyltransferase (EC 2.4.2.8). Genes: hpt (EII38_09550, A0A3P1V7F8)
  IMP + diphosphate = hypoxanthine + 5-phospho-alpha-D-ribose 1-diphosphate [RHEA:17973]
  GMP + diphosphate = guanine + 5-phospho-alpha-D-ribose 1-diphosphate [RHEA:25424]
